S-adenosylmethioninamine biosynthesis in Anoxybacillus ayderensis

Class: Amine and polyamine biosynthesis. Proteins placed by automatic annotation (unreviewed entries).

Sub-pathway: S-adenosylmethioninamine from S-adenosyl-L-methionine
Step 1 of 1: adenosylmethionine decarboxylase (EC 4.1.1.50). Genes: speD (JV16_01879, A0A0D0HNZ8), speH (JV16_01302, A0A0D0HV06)
  S-adenosyl-L-methionine + H(+) = S-adenosyl 3-(methylsulfanyl)propylamine + CO2 [RHEA:15981]
